Pentose phosphate pathway in [Borrelia] chilensis

Class: Carbohydrate degradation. Proteins placed by automatic annotation (unreviewed entries).

Sub-pathway: D-ribose 5-phosphate from D-ribulose 5-phosphate (non-oxidative stage)
Step 1 of 1: ribose-5-phosphate isomerase (EC 5.3.1.6). Genes: rpiA (OY14_03290, A0A0A7UYE3)
  aldehydo-D-ribose 5-phosphate = D-ribulose 5-phosphate [RHEA:14657]

Sub-pathway: D-ribulose 5-phosphate from D-glucose 6-phosphate (oxidative stage)
Step 1 of 3: glucose-6-phosphate dehydrogenase (NADP(+)) (EC 1.1.1.49); glucose-6-phosphate dehydrogenase [NAD(P)(+)] (EC 1.1.1.363). Genes: zwf (OY14_03185, A0A0A7V2I1)
  D-glucose 6-phosphate + NADP(+) = 6-phospho-D-glucono-1,5-lactone + NADPH + H(+) [RHEA:15841]
Step 2 of 3: 6-phosphogluconolactonase (EC 3.1.1.31). Genes: pgl (OY14_01095, A0A0A7UXD4)
  6-phospho-D-glucono-1,5-lactone + H2O = 6-phospho-D-gluconate + H(+) [RHEA:12556]
Step 3 of 3: phosphogluconate dehydrogenase (NADP(+)-dependent, decarboxylating) (EC 1.1.1.44). Genes: OY14_02775 (A0A0A7UVN9)
  6-phospho-D-gluconate + NADP(+) = D-ribulose 5-phosphate + CO2 + NADPH [RHEA:10116]
